Photosynthesis > photophosphorylation > photosystem I > assembly and maintenance > assembly factor (PPD1)
Arabidopsis thaliana, MapMan bin assignment (MapMan store resource 532)

Identifier: 1.1.4.3.2
Parent bin: Photosynthesis > photophosphorylation > photosystem I > assembly and maintenance

Genes assigned to this bin (1):
- PPD1
